# Biotin metabolism - Spirosoma taeanense
KEGG pathway stae00780
Organism: Spirosoma taeanense (Prokaryotes > Bacteria > Bacteroidota > Spirosoma)
Genes are placed on KEGG's reference pathway by orthology. The organism may not use every step.
Only part of this genome's gene assignments is listed here.
Class: Metabolism > Metabolism of cofactors and vitamins

[Biotin biosynthesis, pimeloyl-ACP/CoA => biotin (module M00123, complete in this genome)]
1. Pimeloyl-[acyl-carrier protein] => 8-Amino-7-oxononanoate. Pimeloyl-[acyl-carrier protein] + L-Alanine <=> 8-Amino-7-oxononanoate + Acyl-carrier protein + CO2 (R10124, EC 2.3.1.47). Catalysed by 8-amino-7-oxononanoate synthase: HNV11_21790.
2. New starting compound: Pimeloyl-CoA => 8-Amino-7-oxononanoate. Pimeloyl-CoA + L-Alanine <=> 8-Amino-7-oxononanoate + CoA + CO2 (R03210, EC 2.3.1.47). Catalysed by 8-amino-7-oxononanoate synthase: HNV11_21790.
3. 8-Amino-7-oxononanoate => 7,8-Diaminononanoate. S-Adenosyl-L-methionine + 8-Amino-7-oxononanoate <=> S-Adenosyl-4-methylthio-2-oxobutanoate + 7,8-Diaminononanoate (R03231, EC 2.6.1.62). Catalysed by adenosylmethionine---8-amino-7-oxononanoate aminotransferase: bioA (HNV11_21800).
4. 7,8-Diaminononanoate => Dethiobiotin. ATP + 7,8-Diaminononanoate + CO2 <=> ADP + Orthophosphate + Dethiobiotin (R03182, EC 6.3.3.3). Catalysed by dethiobiotin synthetase: bioD (HNV11_21795).
5. Dethiobiotin => Biotin. Dethiobiotin + Sulfur donor + 2 S-Adenosyl-L-methionine + 2 e- + 2 H+ <=> Biotin + 2 L-Methionine + 2 5'-Deoxyadenosine (R01078, EC 2.8.1.6). Catalysed by biotin synthase: bioB (HNV11_07895).

[Pimeloyl-ACP biosynthesis, BioC-BioH pathway, malonyl-ACP => pimeloyl-ACP (module M00572, partly present)]
1. Malonyl-[acyl-carrier protein] => Malonyl-[acp] methyl ester. Reaction R09543.
2. Malonyl-[acp] methyl ester => 3-Ketoglutaryl-[acp] methyl ester. Malonyl-[acp] methyl ester + Malonyl-[acyl-carrier protein] <=> 3-Ketoglutaryl-[acp] methyl ester + CO2 + Acyl-carrier protein (R10115, EC 2.3.1.179). Catalysed by 3-oxoacyl-[acyl-carrier-protein] synthase II: fabF (HNV11_00015).
3. 3-Ketoglutaryl-[acp] methyl ester => 3-Hydroxyglutaryl-[acp] methyl ester. 3-Ketoglutaryl-[acp] methyl ester + NADPH + H+ <=> 3-Hydroxyglutaryl-[acp] methyl ester + NADP+ (R10116, EC 1.1.1.100). Catalysed by 3-oxoacyl-[acyl-carrier protein] reductase: HNV11_00990, HNV11_02565, fabG (HNV11_15455).
4. 3-Hydroxyglutaryl-[acp] methyl ester => Enoylglutaryl-[acp] methyl ester. Reaction R10117.
5. Enoylglutaryl-[acp] methyl ester => Glutaryl-[acp] methyl ester. Enoylglutaryl-[acp] methyl ester + NADPH + H+ <=> Glutaryl-[acp] methyl ester + NADP+ (R10118, EC 1.3.1.10). Catalysed by enoyl-[acyl-carrier protein] reductase I: HNV11_22585.
6. Glutaryl-[acp] methyl ester => 3-Ketopimeloyl-[acp] methyl ester. Glutaryl-[acp] methyl ester + Malonyl-[acyl-carrier protein] <=> 3-Ketopimeloyl-[acp] methyl ester + CO2 + Acyl-carrier protein (R10119, EC 2.3.1.179). Catalysed by 3-oxoacyl-[acyl-carrier-protein] synthase II: fabF.
7. 3-Ketopimeloyl-[acp] methyl ester => 3-Hydroxypimeloyl-[acp] methyl ester. 3-Ketopimeloyl-[acp] methyl ester + NADPH + H+ <=> 3-Hydroxypimeloyl-[acp] methyl ester + NADP+ (R10120, EC 1.1.1.100). Catalysed by 3-oxoacyl-[acyl-carrier protein] reductase: HNV11_00990, HNV11_02565, fabG.
8. 3-Hydroxypimeloyl-[acp] methyl ester => Enoylpimeloyl-[acp] methyl ester. Reaction R10121.
9. Enoylpimeloyl-[acp] methyl ester => Pimeloyl-[acyl-carrier protein] methyl ester. Enoylpimeloyl-[acp] methyl ester + NADPH + H+ <=> Pimeloyl-[acyl-carrier protein] methyl ester + NADP+ (R10122, EC 1.3.1.10). Catalysed by enoyl-[acyl-carrier protein] reductase I: HNV11_22585.
10. Pimeloyl-[acyl-carrier protein] methyl ester => Pimeloyl-[acyl-carrier protein]. Reaction R09725.

[Further reactions]
  8-Amino-7-(carboxyamino)nonanoate => Dethiobiotin. 8-Amino-7-(carboxyamino)nonanoate + ATP <=> Dethiobiotin + ADP + Orthophosphate (R12934, EC 6.3.3.3). Catalysed by dethiobiotin synthetase: bioD.
  Biotin => Biotinyl-5'-AMP. ATP + Biotin <=> Diphosphate + Biotinyl-5'-AMP (R01074, EC 6.3.4.15). Catalysed by BirA family transcriptional regulator, biotin operon repressor / biotin---[acetyl-CoA-carboxylase] ligase: HNV11_06140.
  Biotinyl-5'-AMP => Holo-[carboxylase]. Biotinyl-5'-AMP + Apo-[carboxylase] <=> AMP + Holo-[carboxylase] (R05145, EC 6.3.4.15). Catalysed by BirA family transcriptional regulator, biotin operon repressor / biotin---[acetyl-CoA-carboxylase] ligase: HNV11_06140.

[Modules complete in this genome]
  Biotin biosynthesis, pimeloyl-ACP/CoA => biotin (M00123)
